# RNA polymerase - Metallosphaera tengchongensis
KEGG pathway mten03020
Organism: Metallosphaera tengchongensis (Prokaryotes > Archaea > Thermoproteota > Metallosphaera)
The steps and any description are KEGG's general ones. This genome's genes are matched to them by orthology.
Class: Genetic Information Processing > Transcription

Genes
  GWK48_05020: DNA-directed RNA polymerase subunit B [K13798; EC 2.7.7.6]
  rpoA1 (GWK48_05015): DNA-directed RNA polymerase subunit A' [K03041; EC 2.7.7.6]
  rpoA2 (GWK48_05010): DNA-directed RNA polymerase subunit A'' [K03042; EC 2.7.7.6]
  GWK48_04405: DNA-directed RNA polymerase subunit D [K03047; EC 2.7.7.6]
  GWK48_02760: DNA-directed RNA polymerase subunit L [K03056; EC 2.7.7.6]
  GWK48_04835: DNA-directed RNA polymerase [K03049; EC 2.7.7.6]
  GWK48_05465: DNA-directed RNA polymerase subunit F [K03051; EC 2.7.7.6]
  GWK48_05320: DNA-directed RNA polymerase subunit G [K03052; EC 2.7.7.6]
  GWK48_05025: DNA-directed RNA polymerase subunit H [K03053; EC 2.7.7.6]
  GWK48_01980: DNA-directed RNA polymerase subunit K [K03055; EC 2.7.7.6]
  GWK48_04385: DNA-directed RNA polymerase subunit N [K03058; EC 2.7.7.6]
  GWK48_04690: DNA-directed RNA polymerase subunit P [K03059; EC 2.7.7.6]
  GWK48_04925: RNA polymerase Rpo13 [K00960; EC 2.7.7.6]
